Protein translocation > chloroplast > thylakoid membrane SRP insertion system > membrane insertase (ALB3/ALB4)
Ceratophyllum demersum, MapMan bin assignment (PLAZA 5.0)

Identifier: 23.1.7.5
Parent bin: Protein translocation > chloroplast > thylakoid membrane SRP insertion system

Genes assigned to this bin (3):
- CDE02G3214
- CDE02G3506
- CDE09G0335
